Regulon: glysoja_014875 targets
Species: Glycine soja
Database: PlantRegMap
Method: promoter motif matches that lie in conserved elements or pass the FunTFBS conservation filter

Targets with a functional binding site (FunTFBS) (28):
glysoja_045802, glysoja_045400, glysoja_019515, glysoja_034445, glysoja_045228, glysoja_004086, glysoja_006487, glysoja_042958, glysoja_002243, glysoja_026258, glysoja_002947, glysoja_029765, glysoja_005799, glysoja_040509, glysoja_020442, glysoja_033736, glysoja_045691, glysoja_045984, glysoja_029963, glysoja_021707, glysoja_019140, glysoja_044210, glysoja_045803, glysoja_007481, glysoja_008746,
glysoja_042246, glysoja_020260, glysoja_046005

Targets with a motif in a conserved element (203):
glysoja_000468, glysoja_000497, glysoja_000724, glysoja_001361, glysoja_001400, glysoja_001663, glysoja_001850, glysoja_002476, glysoja_002496, glysoja_002558, glysoja_003357, glysoja_003442, glysoja_004273, glysoja_004640, glysoja_004689, glysoja_004891, glysoja_004905, glysoja_005685, glysoja_005686, glysoja_006180, glysoja_006292, glysoja_006636, glysoja_007263, glysoja_008176, glysoja_008310,
glysoja_008626, glysoja_008673, glysoja_008691, glysoja_009054, glysoja_009416, glysoja_009705, glysoja_009759, glysoja_009825, glysoja_009844, glysoja_009911, glysoja_010078, glysoja_010220, glysoja_010729, glysoja_011184, glysoja_011323, glysoja_011563, glysoja_011620, glysoja_012245, glysoja_012372, glysoja_012460, glysoja_012638, glysoja_012945, glysoja_013038, glysoja_013361, glysoja_013821,
glysoja_013858, glysoja_014008, glysoja_014226, glysoja_014836, glysoja_014863, glysoja_015370, glysoja_015525, glysoja_015526, glysoja_015989, glysoja_016245, glysoja_016501, glysoja_016687, glysoja_016898, glysoja_017667, glysoja_017734, glysoja_017834, glysoja_018163, glysoja_018413, glysoja_018572, glysoja_018612, glysoja_018636, glysoja_018881, glysoja_019034, glysoja_019152, glysoja_019474,
glysoja_019639, glysoja_019664, glysoja_020135, glysoja_020631, glysoja_021728, glysoja_021880, glysoja_022344, glysoja_022470, glysoja_022864, glysoja_022882, glysoja_023132, glysoja_023145, glysoja_023219, glysoja_024007, glysoja_024073, glysoja_024086, glysoja_025236, glysoja_025237, glysoja_025271, glysoja_025291, glysoja_025373, glysoja_026295, glysoja_026323, glysoja_026411, glysoja_027004,
glysoja_027282, glysoja_027305, glysoja_027394, glysoja_027823, glysoja_027845, glysoja_027888, glysoja_028031, glysoja_028327, glysoja_029464, glysoja_029589, glysoja_029638, glysoja_029883, glysoja_029956, glysoja_030190, glysoja_030285, glysoja_030323, glysoja_030668, glysoja_030718, glysoja_030753, glysoja_030885, glysoja_031028, glysoja_031360, glysoja_031371, glysoja_031623, glysoja_032160,
glysoja_032328, glysoja_032534, glysoja_033120, glysoja_033276, glysoja_033852, glysoja_033952, glysoja_034192, glysoja_034288, glysoja_034587, glysoja_034638, glysoja_034805, glysoja_034891, glysoja_035557, glysoja_036372, glysoja_036473, glysoja_037164, glysoja_038271, glysoja_038326, glysoja_038401, glysoja_038512, glysoja_038667, glysoja_038703, glysoja_038705, glysoja_038721, glysoja_038797,
glysoja_038922, glysoja_039115, glysoja_039370, glysoja_039454, glysoja_039473, glysoja_039945, glysoja_040287, glysoja_040636, glysoja_041146, glysoja_041488, glysoja_041539, glysoja_042711, glysoja_042765, glysoja_042901, glysoja_043005, glysoja_043007, glysoja_043170, glysoja_043248, glysoja_043310, glysoja_043313, glysoja_043496, glysoja_043765, glysoja_044015, glysoja_044074, glysoja_044219,
glysoja_044247, glysoja_044251, glysoja_044372, glysoja_044401, glysoja_044402, glysoja_044438, glysoja_044688, glysoja_044763, glysoja_044906, glysoja_045346, glysoja_045555, glysoja_045743, glysoja_045883, glysoja_046257, glysoja_046296, glysoja_046365, glysoja_046443, glysoja_046981, glysoja_047180, glysoja_047508, glysoja_048300, glysoja_048364, glysoja_048440, glysoja_048696, glysoja_048905,
glysoja_049584, glysoja_049626, glysoja_050206
